# Protein biosynthesis > ribosome biogenesis > small ribosomal subunit (SSU) > SSU proteome > component RPSa

Organism: Gossypium hirsutum
Source: MapMan bin assignment (PLAZA 5.0)

Genes assigned to this bin (4):
Gohir.A06G143200, Gohir.A10G051400, Gohir.D06G149300, Gohir.D10G053100

Identifier: 17.1.3.1.1
Parent bin: Protein biosynthesis > ribosome biogenesis > small ribosomal subunit (SSU) > SSU proteome
